Pathway: Vancomycin resistance - Sulfitobacter faviae
KEGG pathway sfav01502
Organism: Sulfitobacter faviae (Prokaryotes > Bacteria > Alphaproteobacteria > Sulfitobacter)
Genes are placed on KEGG's reference pathway by orthology. The organism may not use every step.
Class: Human Diseases > Drug resistance: antimicrobial

Vancomycin (VCM) is a glycopeptide antibiotic agent that inhibits the synthesis of peptidolgycan in the production of bacterial cell walls. It is active in most Gram-positive bacteria and acts by binding to the D-Ala-D-Ala C-terminus of pentapeptide, thus blocking the addition of subunits to the peptidoglycan backbone. The resistance to VCM was first described among enterococci in the late 1980s in Europe. Subsequently, vancomycin-resistant enteococci (VRE) have been observed in many countries. The genes encoding resistance are carried on plasmids that can tranfer themselves from cell to cell and on tranponsons that can jump from plamids to the chromosome. Up to now, at least six resistance operon types are characterized, namely VanA, VanB, VanC, VanD, VanE and VanG. The VanA and VanB operons are detected on plasmids or in the chromosome, whereas the rest are found in the chromosome. In addition, Streptomyces, which is non-pathogenic, non-glycopeptide-producing actinomycete, also shows high-level resistance to VCM. In Streptomyces, novel genes (vanK and vanJ) are characterized with no counterparts found in the resistance clusters of pathogenic bacteria. The expression of vancomycin resistance pathway is induced by the VanS-VanR two component system, and D-Ala-D-Lac or D-Ala-D-Ser dipsipeptides are formed in place of D-Ala-D-Ala dipeptide. Thus, VCM cannot bind to pentadepsipeptide[D-Lac] or pentadepsipeptide[D-Ser]. The D-Ala-D-Lac variation shows high levels of resistance to VCM, especially in VanA type, wheras the D-Ala-D-Ser variation shows low levels of resistance. The modified pepidoglycan can interact with cross-linking enzymes (PBPs), thus cell wall is successfully formed.

Genes:
* PL335_05350: D-alanine--D-alanine ligase [K01921; EC 6.3.2.4]
* alr (PL335_08850): alanine racemase [K01775; EC 5.1.1.1]
* murF (PL335_05285): UDP-N-acetylmuramoyl-tripeptide--D-alanyl-D-alanine ligase [K01929; EC 6.3.2.10]
* mraY (PL335_05290): phospho-N-acetylmuramoyl-pentapeptide-transferase [K01000; EC 2.7.8.13]
* PL335_05320: UDP-N-acetylglucosamine--N-acetylmuramyl-(pentapeptide) pyrophosphoryl-undecaprenol N-acetylglucosamine transferase [K02563; EC 2.4.1.227]
